Cyclic 2,3-diphosphoglycerate biosynthesis in Thermococcus aciditolerans

Class: Thermoadapter biosynthesis. Proteins placed by automatic annotation (unreviewed entries).

Sub-pathway: cyclic 2,3-diphosphoglycerate from 2-phospho-D-glycerate
Step 1 of 2: 2-phosphoglycerate kinase (EC 2.7.2.16). Genes: pgk2 (FPV09_00950, A0A5C0SIU5)
  (2R)-2-phosphoglycerate + ATP = (2R)-2,3-bisphosphoglycerate + ADP + H(+) [RHEA:42408]
